Fructose and mannose metabolism - Anguilla rostrata (American eel)
KEGG pathway arot00051
Organism: Anguilla rostrata (American eel) (Eukaryotes > Animals > Fishes > other Teleostei)
Projected from a reference pathway through KEGG orthologs, so not all of it need apply to this organism.
Class: Metabolism > Carbohydrate metabolism

GDP-Man biosynthesis, Man => GDP-Man (module M01015, complete in this genome):
(1) D-Mannose => D-Mannose 6-phosphate. ATP + D-Mannose <=> ADP + D-Mannose 6-phosphate (R01326, EC 2.7.1.1). Catalysed by hexokinase: hk2 (135264875).
(2) D-Mannose 6-phosphate <=> D-Mannose 1-phosphate (R01818, EC 5.4.2.8). Catalysed by phosphomannomutase: pmm2 (135248271).
(3) D-Mannose 1-phosphate => GDP-mannose. GTP + D-Mannose 1-phosphate <=> Diphosphate + GDP-mannose (R00885, EC 2.7.7.13). Catalysed by mannose-1-phosphate guanylyltransferase: gmppb (135237669), gmppaa (135250837).

GDP-L-Fuc biosynthesis, GDP-Man => GDP-L-Fuc (module M01016, complete in this genome):
(1) GDP-mannose => GDP-4-dehydro-6-deoxy-D-mannose. GDP-mannose <=> GDP-4-dehydro-6-deoxy-D-mannose + H2O (R00888, EC 4.2.1.47). Catalysed by GDPmannose 4,6-dehydratase: gmds (135254006).
(2) GDP-4-dehydro-6-deoxy-D-mannose => GDP-L-fucose. GDP-L-fucose + NADP+ <=> GDP-4-dehydro-6-deoxy-D-mannose + NADPH + H+ (R05692, EC 1.1.1.271). Catalysed by GDP-L-fucose synthase: 135254175.

Further reactions:
- D-Fructose 6-phosphate <=> D-Mannose 6-phosphate. D-Mannose 6-phosphate <=> D-Fructose 6-phosphate (R00772, EC 5.3.1.8). Catalysed by mannose-6-phosphate isomerase: mpi (135242316).
- D-Fructose => D-Fructose 6-phosphate. ATP + D-Fructose <=> ADP + D-Fructose 6-phosphate (R00760, EC 2.7.1.1). Catalysed by hexokinase: hk2.
- D-Fructose 6-phosphate => D-Fructose 1,6-bisphosphate. ATP + D-Fructose 6-phosphate <=> ADP + D-Fructose 1,6-bisphosphate (R00756, EC 2.7.1.11). Catalysed by 6-phosphofructokinase 1: 135234464, 135241295.
- D-Fructose 1,6-bisphosphate <=> D-Glyceraldehyde 3-phosphate. D-Fructose 1,6-bisphosphate <=> Glycerone phosphate + D-Glyceraldehyde 3-phosphate (R01068, EC 4.1.2.13). Catalysed by fructose-bisphosphate aldolase, class I: 135236417, aldoaa (135244005), aldoab (135249221), 135255922, aldob (135259525), aldocb (135263398).
- D-Glyceraldehyde 3-phosphate <=> Glycerone phosphate (R01015, EC 5.3.1.1). Catalysed by triosephosphate isomerase (TIM): tpi1b (135240800), 135261542.
- beta-D-Fructose 2,6-bisphosphate => D-Fructose 6-phosphate. beta-D-Fructose 2,6-bisphosphate + H2O <=> D-Fructose 6-phosphate + Orthophosphate (R00763, EC 3.1.3.46). Catalysed by 6-phosphofructo-2-kinase / fructose-2,6-biphosphatase 3: 135245791, pfkfb3 (135258916); fructose-2,6-bisphosphatase: 135245591, tigara (135259051); 6-phosphofructo-2-kinase / fructose-2,6-biphosphatase 2: 135234337; 6-phosphofructo-2-kinase / fructose-2,6-biphosphatase 4: 135234249, pfkfb4a (135237163).
- D-Fructose => D-Fructose 1-phosphate. ATP + D-Fructose <=> ADP + D-Fructose 1-phosphate (R00866, EC 2.7.1.3). Catalysed by ketohexokinase: khk (135253103).
- D-Fructose 1-phosphate <=> Glycerone phosphate + D-Glyceraldehyde (R02568, EC 4.1.2.13). Catalysed by fructose-bisphosphate aldolase, class I: 135236417, aldoaa, aldoab, 135255922, aldob, aldocb.
- D-Glyceraldehyde => D-Glyceraldehyde 3-phosphate. ATP + D-Glyceraldehyde <=> ADP + D-Glyceraldehyde 3-phosphate (R01059, EC 2.7.1.28). Catalysed by triose/dihydroxyacetone kinase / FAD-AMP lyase (cyclizing): tkfc (135259400).
- beta-D-Fructose 2,6-bisphosphate => beta-D-Fructose 6-phosphate. beta-D-Fructose 2,6-bisphosphate + H2O <=> beta-D-Fructose 6-phosphate + Orthophosphate (R02731, EC 3.1.3.46). Catalysed by 6-phosphofructo-2-kinase / fructose-2,6-biphosphatase 3: 135245791, pfkfb3; fructose-2,6-bisphosphatase: 135245591, tigara.
- D-Sorbitol <=> D-Fructose. D-Sorbitol + NAD+ <=> D-Fructose + NADH + H+ (R00875, EC 1.1.1.14). Catalysed by L-iditol 2-dehydrogenase: sord (135255162).
- D-Sorbitol <=> alpha-D-Glucose. D-Sorbitol + NADP+ <=> alpha-D-Glucose + NADPH + H+ (R01787, EC 1.1.1.21). Catalysed by aldehyde reductase: 135245526, akr1b1.2 (135259225).
- alpha-D-Glucose <=> D-Fructose (R00878, EC 5.3.1.5). Catalysed by xylose isomerase: 135256390.
- L-Fucose 1-phosphate <=> GDP-L-fucose. GTP + L-Fucose 1-phosphate <=> Diphosphate + GDP-L-fucose (R01951, EC 2.7.7.30). Catalysed by fucose-1-phosphate guanylyltransferase: fpgt (135252519).
- L-Fucose => L-Fucono-1,5-lactone. L-Fucose + NAD+ <=> L-Fucono-1,5-lactone + NADH + H+ (R08926, EC 1.1.1.122). Catalysed by D-threo-aldose 1-dehydrogenase: hsd17b14 (135243245).
- L-Fuconate => 2-Dehydro-3-deoxy-L-fuconate. L-Fuconate <=> 2-Dehydro-3-deoxy-L-fuconate + H2O (R03688, EC 4.2.1.68). Catalysed by L-fuconate dehydratase: enosf1 (135253511).
- alpha-L-Fucopyranose <=> beta-L-Fucopyranose (R10764, EC 5.1.3.29). Catalysed by L-fucose mutarotase: fuom (135244413).

Modules complete in this genome:
- GDP-L-Fuc biosynthesis, GDP-Man => GDP-L-Fuc (M01016)
- GDP-Man biosynthesis, Man => GDP-Man (M01015)
- GDP-Man biosynthesis, Fru-6P => GDP-Man (M01000)
